Nucleotide interconversion in Corynebacterium glucuronolyticum ATCC 51866
Subsystem of AGORA2 Corynebacterium glucuronolyticum ATCC 51866, a genome-scale metabolic model of Corynebacterium glucuronolyticum ATCC 51866, version 2.01. It holds 66 reactions and 47 genes.

1. Adenylate Kinase, EC 2.7.4.3
   AMP + ATP <=> 2 ADP  (cytosol)
   Genes: 548478.3.1456_17.peg

2. Adentylate Kinase (GTP), EC 2.7.4.10, 2.7.4.4
   AMP + GTP <=> ADP + GDP  (cytosol)
   Genes: 548478.3.1456_17.peg

3. Adenylate Cyclase, EC 4.6.1.1
   ATP => 3,5-cyclic AMP(1-) + Diphosphate  (cytosol)
   Genes: (HMPREF0293_RS06425 or WP_005394691.1) or (HMPREF0293_RS06425 or WP_005394691.1)

4. ADPribose Diphosphatase, EC 3.6.1.13
   ADPribose + H2O => AMP + 2 H+ + alpha-D-Ribose 5-phosphate  (cytosol)
   Genes: WP_005390193.1 or HMPREF0293_RS03505

5. Adenosine Monophosphate Deaminase, EC 3.5.4.17, 3.5.4.6
   AMP + H2O + H+ => IMP + Ammonium  (cytosol)
   Genes: WP_005393495.1

6. Adenylosuccinate Synthase, EC 6.3.4.4
   L-aspartate + GTP + IMP => N6-(1,2-Dicarboxyethyl)-AMP + GDP + 2 H+ + phosphate  (cytosol)
   Genes: 548478.3.485.peg

7. IMP Dehydrogenase, EC 1.1.1.205
   H2O + IMP + NAD+ => H+ + NADH + Xanthosine 5-phosphate  (cytosol)
   Genes: 548478.3.1515_19.peg

8. GMP Synthase, EC 6.3.5.2
   ATP + L-glutamine + H2O + Xanthosine 5-phosphate => AMP + L-glutamate + GMP + 2 H+ + Diphosphate  (cytosol)
   Genes: 548478.3.1018_17.peg or 548478.3.1511_17.peg or 548478.3.1512_17.peg

9. Guanylate Kinase (GMP:ATP), EC 2.7.4.8
   ATP + GMP <=> ADP + GDP  (cytosol)
   Genes: (WP_005389930.1 or HMPREF0293_RS04320) or (HMPREF0293_RS04320 or WP_005389930.1)

10. guanylate kinase (GMPdATP), EC 2.7.4.8
   dATP + GMP <=> dADP + GDP  (cytosol)
   Genes: WP_005389930.1 or HMPREF0293_RS04320

11. adenylate kinase (dATP)
   AMP + dATP <=> ADP + dADP  (cytosol)
   Genes: 548478.3.1456_17.peg

12. Nucleoside-Diphosphate Kinase (ATP:dADP), EC 2.7.4.6
   ATP + dADP <=> ADP + dATP  (cytosol)
   Genes: HMPREF0293_RS08555 or WP_005389202.1

13. ATP:AMP Phosphotransferase Ec:2.7.4.11
   ATP + dAMP(2-) <=> ADP + dADP  (cytosol)
   Genes: HMPREF0293_RS07220 or WP_005390485.1

14. 5-Nucleotidase (GMP), EC 3.1.3.5
   GMP + H2O => Guanosine + phosphate  (cytosol)
   Genes: HMPREF0293_RS06865 or HMPREF0293_RS07725

15. Guanosine ribohydrolase, EC 3.2.2.1
   Guanosine + H2O => Guanine + D-ribose  (cytosol)
   Genes: HMPREF0293_RS02790 or HMPREF0293_RS10080

16. 5-Nucleotidase (XMP), EC 3.1.3.5
   H2O + Xanthosine 5-phosphate => phosphate + xanthosine  (cytosol)
   Genes: HMPREF0293_RS07725 or HMPREF0293_RS06865

17. Purine-Nucleoside Phosphorylase (Xanthosine), EC 2.4.2.-, 2.4.2.1
   phosphate + xanthosine <=> alpha-D-Ribose 1-phosphate + Xanthine  (cytosol)
   Genes: HMPREF0293_RS00660 or WP_005392944.1

18. Purine-Nucleoside Phosphorylase (Adenosine), EC 2.4.2.1
   Adenosine + phosphate <=> Adenine + alpha-D-Ribose 1-phosphate  (cytosol)
   Genes: HMPREF0293_RS00660 or WP_005392944.1

19. Xanthosine hydrolase, EC 3.2.2.8
   H2O + xanthosine => D-ribose + Xanthine  (cytosol)
   Genes: HMPREF0293_RS10080 or HMPREF0293_RS02790

20. AMP nucleosidase, EC 3.2.2.4
   AMP + H2O => Adenine + alpha-D-Ribose 5-phosphate  (cytosol)
   Genes: (WP_034988520.1 or HMPREF0293_RS00365) or WP_005388653.1

21. 3, 5-Bisphosphate Nucleotidase, EC 3.1.3.7, 3.1.3.97
   H2O + adenosine 3,5-bismonophosphate(4-) => AMP + phosphate  (cytosol)

22. Cytidylate Kinase (CMP), EC 2.7.4.14, 2.7.4.25
   ATP + CMP <=> ADP + CDP  (cytosol)
   Genes: HMPREF0293_RS03545 or WP_005390185.1

23. adenylate kinase (CTP)
   AMP + CTP <=> ADP + CDP  (cytosol)
   Genes: 548478.3.1456_17.peg

24. Nucleoside-Diphosphate Kinase (ATP:CDP), EC 2.7.4.6
   ATP + CDP <=> ADP + CTP  (cytosol)
   Genes: HMPREF0293_RS08555 or WP_005389202.1

25. dCTP deaminase, EC 3.5.4.13
   CTP + H2O + H+ => Ammonium + UTP  (cytosol)
   Genes: WP_005388416.1

26. CTP Synthase (NH3), EC 6.3.4.2
   ATP + Ammonium + UTP => ADP + CTP + 2 H+ + phosphate  (cytosol)
   Genes: WP_005392419.1 or HMPREF0293_RS12115

27. ribonucleoside-triphosphate reductase (CTP), EC 1.17.4.2
   CTP + Reduced thioredoxin => dCTP + H2O + Oxidized thioredoxin  (cytosol)
   Genes: HMPREF0293_RS09130 or WP_005395447.1

28. adenylate kinase (dCTP)
   AMP + dCTP <=> ADP + dCDP  (cytosol)
   Genes: 548478.3.1456_17.peg

29. Cytidylate Kinase (dCMP), EC 2.7.4.13, 2.7.4.14, 2.7.4.25
   ATP + dCMP <=> ADP + dCDP  (cytosol)
   Genes: HMPREF0293_RS03545 or WP_005390185.1

30. Nucleoside-Diphosphate Kinase (ATP:dCDP), EC 2.7.4.6
   ATP + dCDP <=> ADP + dCTP  (cytosol)
   Genes: HMPREF0293_RS08555 or WP_005389202.1

31. dCTP deaminase, EC 3.5.4.13
   dCTP + H2O + H+ => dUTP + Ammonium  (cytosol)
   Genes: WP_005388416.1

32. adenylate kinase (dUTP)
   AMP + dUTP <=> ADP + dUDP  (cytosol)
   Genes: 548478.3.1456_17.peg

33. Nucleoside-Diphosphate Kinase (ATP:dUDP), EC 2.7.4.6
   ATP + dUDP <=> ADP + dUTP  (cytosol)
   Genes: HMPREF0293_RS08555 or WP_005389202.1

34. ATP:dUMP Phosphotransferase, EC 3.2.1.18
   ATP + dUMP <=> ADP + dUDP  (cytosol)
   Genes: WP_005389930.1 or HMPREF0293_RS04320

35. Nucleoside-Diphosphate Kinase (ATP:UDP), EC 2.7.4.6
   ATP + UDP <=> ADP + UTP  (cytosol)
   Genes: 548478.3.1728_16.peg

36. ribonucleoside-triphosphate reductase (UTP), EC 1.17.4.2
   Reduced thioredoxin + UTP => dUTP + H2O + Oxidized thioredoxin  (cytosol)
   Genes: HMPREF0293_RS09130 or WP_005395447.1

37. Uridine triphosphate:AMP phosphotransferase, EC 2.7.4.10
   AMP + UTP <=> ADP + UDP  (cytosol)
   Genes: 548478.3.1456_17.peg

38. Ribonucleoside-Diphosphate Reductase (CDP), EC 1.17.4.1
   CDP + Reduced thioredoxin => dCDP + H2O + Oxidized thioredoxin  (cytosol)
   Genes: HMPREF0293_RS05275 and HMPREF0293_RS05270 and HMPREF0293_RS05285

39. Deoxyguanylate Kinase (dGMP:ATP), EC 2.7.4.12, 2.7.4.13, 2.7.4.8
   ATP + dGMP <=> ADP + dGDP  (cytosol)
   Genes: (WP_005389930.1 or HMPREF0293_RS04320) or (HMPREF0293_RS04320 or WP_005389930.1)

40. adenylate kinase (dGTP)
   AMP + dGTP <=> ADP + dGDP  (cytosol)
   Genes: 548478.3.1456_17.peg

41. Nucleoside-Diphosphate Kinase (ATP:dGDP), EC 2.7.4.6
   ATP + dGDP <=> ADP + dGTP  (cytosol)
   Genes: HMPREF0293_RS08555 or WP_005389202.1

42. Nucleoside triphosphate tripolyhydrolase, EC 3.1.5.1
   dGTP + H2O => Deoxyguanosine + triphosphate(5-)  (cytosol)
   Genes: HMPREF0293_RS08935 or WP_005389312.1

43. adenylate kinase (Inorganic triphosphate), EC 2.7.4.3
   AMP + triphosphate(5-) <=> ADP + Diphosphate  (cytosol)
   Genes: WP_005390485.1 or HMPREF0293_RS07220

44. Deoxyuridine Phosphorylase, EC 2.4.2.1, 2.4.2.2, 2.4.2.3, 2.4.2.4
   Deoxyuridine + phosphate <=> 2-Deoxy-D-ribose 1-phosphate + uracil  (cytosol)
   Genes: HMPREF0293_RS00660 or WP_005392944.1

45. Inosine hydrolase, EC 3.2.2.8
   H2O + Inosine => Hypoxanthine + D-ribose  (cytosol)
   Genes: (HMPREF0293_RS02790 or HMPREF0293_RS10080) or WP_005395596.1

46. Hypoxanthine:Oxygen Oxidoreductase, EC 1.17.3.2
   H2O + Hypoxanthine + O2 => Hydrogen peroxide + Xanthine  (cytosol)
   Genes: WP_005395447.1

47. Nucleoside-Diphosphate Kinase (ATP:GDP), EC 2.7.4.6
   ATP + GDP <=> ADP + GTP  (cytosol)
   Genes: HMPREF0293_RS08555 or WP_005389202.1

48. Nucleoside-Diphosphate Kinase (ATP:DIDP), EC 2.7.4.6
   ATP + dIDP <=> ADP + dITP(4-)  (cytosol)
   Genes: WP_005389202.1

49. ATP:nucleoside-phosphate phosphotransferase
   ATP + Nucleoside phosphate <=> ADP + Nucleoside diphosphate  (cytosol)
   Genes: HMPREF0293_RS04320 or WP_005389930.1

50. 5-Nucleotidase (dAMP), EC 3.1.3.5, 3.1.3.89
   dAMP(2-) + H2O => 2-deoxyadenosine + phosphate  (cytosol)
   Genes: HMPREF0293_RS07725 or HMPREF0293_RS06865

51. 5-Nucleotidase (AMP), EC 3.1.3.5
   AMP + H2O => Adenosine + phosphate  (cytosol)
   Genes: HMPREF0293_RS06865 or HMPREF0293_RS07725

52. Adenosine Kinase, EC 2.7.1.20, 2.7.1.74
   Adenosine + ATP => ADP + AMP + H+  (cytosol)
   Genes: HMPREF0293_RS12005 or WP_005392384.1

53. 5-Nucleotidase (dGMP), EC 3.1.3.5, 3.1.3.89
   dGMP + H2O => Deoxyguanosine + phosphate  (cytosol)
   Genes: HMPREF0293_RS07725 or HMPREF0293_RS06865

54. Ribonucleoside-Diphosphate Reductase (ADP), EC 1.17.4.1
   ADP + Reduced thioredoxin => dADP + H2O + Oxidized thioredoxin  (cytosol)
   Genes: HMPREF0293_RS05270 and HMPREF0293_RS05275 and HMPREF0293_RS05285

55. Ribonucleoside-Diphosphate Reductase (GDP), EC 1.17.4.1
   GDP + Reduced thioredoxin => dGDP + H2O + Oxidized thioredoxin  (cytosol)
   Genes: HMPREF0293_RS05275 and HMPREF0293_RS05270 and HMPREF0293_RS05285

56. Ribonucleoside-Diphosphate Reductase (UDP), EC 1.17.4.1
   Reduced thioredoxin + UDP => dUDP + H2O + Oxidized thioredoxin  (cytosol)
   Genes: HMPREF0293_RS05275 and HMPREF0293_RS05270 and HMPREF0293_RS05285

57. ribonucleoside-triphosphate reductase (ATP), EC 1.17.4.2
   ATP + Reduced thioredoxin => dATP + H2O + Oxidized thioredoxin  (cytosol)
   Genes: HMPREF0293_RS09130 or WP_005395447.1

58. ribonucleoside-triphosphate reductase (GTP), EC 1.17.4.2
   GTP + Reduced thioredoxin => dGTP + H2O + Oxidized thioredoxin  (cytosol)
   Genes: HMPREF0293_RS09130 or WP_005395447.1

59. Sulfate Adenylyltransferase, EC 2.7.7.4
   ATP + H+ + sulfate => 5-adenylyl sulfate(2-) + Diphosphate  (cytosol)
   Genes: 548478.3.451_10.peg or 548478.3.452_9.peg

60. Thymidylate Synthase, EC 2.1.1.45
   dUMP + 5,10-Methylenetetrahydrofolate => 7,8-Dihydrofolate + dTMP  (cytosol)
   Genes: 548478.3.2077_20.peg

61. DTMP Kinase, EC 2.7.4.12, 2.7.4.13, 2.7.4.9
   ATP + dTMP => ADP + dTDP  (cytosol)
   Genes: WP_005395044.1 or HMPREF0293_RS07880

62. adenylate kinase (dTTP)
   AMP + dTTP <=> ADP + dTDP  (cytosol)
   Genes: 548478.3.1456_17.peg

63. Nucleoside-Diphosphate Kinase (ATP:dTDP), EC 2.7.4.6
   ATP + dTDP <=> ADP + dTTP  (cytosol)
   Genes: HMPREF0293_RS08555 or WP_005389202.1

64. UMP Kinase, EC 2.7.4.14, 2.7.4.22, 2.7.4.4
   ATP + UMP <=> ADP + UDP  (cytosol)
   Genes: (WP_005390485.1 or HMPREF0293_RS07220) or (WP_005389930.1 or HMPREF0293_RS04320)

65. ITPcytidine 5-phosphotransferase, EC 2.7.4.14
   Cytidine + ITP(3-) => CMP + H+ + IDP(3-)  (cytosol)
   Genes: HMPREF0293_RS03545 or WP_005390185.1

66. Nucleoside-Diphosphate Kinase (ATP:IDP), EC 2.7.4.6
   ATP + IDP(3-) <=> ADP + ITP(3-)  (cytosol)
   Genes: HMPREF0293_RS08555 or WP_005389202.1